Pathway: Arabinogalactan biosynthesis - Mycobacterium - Corynebacterium pyruviciproducens
KEGG pathway cpyr00572
Organism: Corynebacterium pyruviciproducens (Prokaryotes > Bacteria > Actinomycetota > Corynebacterium)
Genes are placed on KEGG's reference pathway by orthology. The organism may not use every step.
Class: Metabolism > Glycan biosynthesis and metabolism

Galactofuranan biosynthesis, decaprenyl phosphate + UDP-GlcNAc (+ dTDP-Rha/UDP-Galf) => GL-5 (module M00888, complete in this genome):
(1) Decaprenol phosphate + UDP-N-acetyl-D-glucosamine => GlcNAc-pyrophosphoryldecaprenol. UDP-N-acetyl-D-glucosamine + Decaprenol phosphate <=> UMP + GlcNAc-pyrophosphoryldecaprenol (R12075, EC 2.7.8.35). Catalysed by UDP-GlcNAc:undecaprenyl-phosphate/decaprenyl-phosphate GlcNAc-1-phosphate transferase: CYJ47_07585.
(2) GlcNAc-pyrophosphoryldecaprenol + dTDP-L-rhamnose => Rhamnosyl-N-acetyl-glucosaminyl-decaprenyl diphosphate. dTDP-L-rhamnose + GlcNAc-pyrophosphoryldecaprenol <=> dTDP + Rhamnosyl-N-acetyl-glucosaminyl-decaprenyl diphosphate (R12077, EC 2.4.1.289). Catalysed by N-acetylglucosaminyl-diphospho-decaprenol L-rhamnosyltransferase: CYJ47_09310.
(3) Rhamnosyl-N-acetyl-glucosaminyl-decaprenyl diphosphate + UDP-alpha-D-galactofuranose => Glycolipid 3. UDP-alpha-D-galactofuranose + Rhamnosyl-N-acetyl-glucosaminyl-decaprenyl diphosphate <=> UDP + Glycolipid 3 (R12078, EC 2.4.1.287). Catalysed by rhamnopyranosyl-N-acetylglucosaminyl-diphospho-decaprenol beta-1,3/1,4-galactofuranosyltransferase: CYJ47_11600.
(4) Glycolipid 3 => Glycolipid 4. UDP-alpha-D-galactofuranose + Glycolipid 3 <=> UDP + Glycolipid 4 (R12079, EC 2.4.1.287). Catalysed by rhamnopyranosyl-N-acetylglucosaminyl-diphospho-decaprenol beta-1,3/1,4-galactofuranosyltransferase: CYJ47_11600.
(5) Glycolipid 4 => Glycolipid 5. UDP-alpha-D-galactofuranose + Glycolipid 4 <=> UDP + Glycolipid 5 (R12080, EC 2.4.1.288). Catalysed by galactofuranosylgalactofuranosylrhamnosyl-N-acetylglucosaminyl-diphospho-decaprenol beta-1,5/1,6-galactofuranosyltransferase: CYJ47_00265.

Further reactions:
AGP + Trehalose monomycolate => mAGP. Trehalose monomycolate + AGP <=> alpha,alpha-Trehalose + mAGP (R13278, EC 2.3.1.-). Catalysed by diacylglycerol O-acyltransferase / trehalose O-mycolyltransferase / mycolyltransferase Ag85: CYJ47_00285.

Other genes on the map:
CYJ47_11635: galactan 5-O-arabinofuranosyltransferase [K13686; EC 2.4.2.46]
zomB (CYJ47_00280): flagellar motor control protein ZomB [K13687; EC 2.4.2.-]
CYJ47_05295: glycosyltransferase family 87 protein [K16647; EC 2.4.2.47]
CYJ47_00460: DUF3367 domain-containing protein [K16648; EC 2.4.2.-]
CYJ47_09320: LCP family protein [K27775]
CYJ47_10060: DUF6541 family protein [K22902]

Modules complete in this genome:
Galactofuranan biosynthesis, decaprenyl phosphate + UDP-GlcNAc (+ dTDP-Rha/UDP-Galf) => GL-5 (M00888)
